Primary bile acid biosynthesis in unclassified Lachnospiraceae (metagenomic species pangenome msp_0688)
Subsystem of Gut microbiome atlas model msp_0688, a genome-scale metabolic model of unclassified Lachnospiraceae (metagenomic species pangenome msp_0688). It holds 8 reactions.
The model file names no subsystems; reactions are grouped by the subsystem or pathway that their identifiers have in BiGG, VMH, KEGG or MetaCyc, so a group may be only a fragment of its pathway.

reaction | equation | compartment | EC | gene rule | PMID
rxn02015: Taurocholate amidohydrolase | H2O + Taurocholate <-> Taurine + Cholate | cytosol | 3.5.1.24 | - | -
rxn02796: chenodeoxycholoyltaurine amidohydrolase | H2O + Taurochenodeoxycholate <-> Taurine + Chenodiol | cytosol | 3.5.1.24, 3.5.1.74 | - | -
rxn02795: Glycochenodeoxycholate amidohydrolase | H2O + Glycochenodeoxycholate <-> Glycine + Chenodiol | cytosol | 3.5.1.24 | - | -
rxn04068: Glycocholate amidohydrolase | H2O + Glycocholate <-> Glycine + Cholate | cytosol | 3.5.1.24 | - | -
rxn03286 | H2O + 3alpha,7alpha-Dihydroxy-5beta-cholest-24-enoyl-CoA <-> 3alpha,7alpha,24-Trihydroxy-5beta-cholestanoyl-CoA | cytosol | 4.2.1.- | - | -
rxn03287 | NADH + H+ + 3alpha,7alpha-Dihydroxy-5beta-24-oxocholestanoyl-CoA -> NAD + 3alpha,7alpha,24-Trihydroxy-5beta-cholestanoyl-CoA | cytosol | 1.1.1.- | - | -
rxn03289 | NADH + H+ + 3alpha,7alpha,12alpha-Trihydroxy-5beta-24-oxocholestanoyl-CoA -> NAD + 3alpha,7alpha,12alpha,24-Tetrahydroxy-5beta-cholestanoyl-CoA | cytosol | 1.1.1.- | - | -
rxn03290: (24R,25R)-3alpha,7alpha,12alpha,24-tetrahydroxy-5beta-cholestanoyl- | 3alpha,7alpha,12alpha,24-Tetrahydroxy-5beta-cholestanoyl-CoA <-> H2O + 3alpha,7alpha,12alpha-Trihydroxy-5beta-cholest-24-enoyl-CoA | cytosol | 4.2.1.107, 4.2.1.- | - | -